Ubiquinone biosynthesis in Halomonas elongata DSM 2581

Class: Cofactor biosynthesis. Proteins placed by automatic annotation (unreviewed entries).

Member: chorismate lyase (EC 4.1.3.40). Genes: ubiC (HELO_4414A, A0A1R4A4L2)
  chorismate = 4-hydroxybenzoate + pyruvate [RHEA:16505]
Member: 4-hydroxybenzoate polyprenyltransferase (EC 2.5.1.39). Genes: ubiA (HELO_4415, E1VCC9)
  all-trans-octaprenyl diphosphate + 4-hydroxybenzoate = 4-hydroxy-3-(all-trans-octaprenyl)benzoate + diphosphate [RHEA:27782]
Member: 2-methoxy-6-polyprenyl-1,4-benzoquinol methylase (EC 2.1.1.201); demethylmenaquinone methyltransferase (EC 2.1.1.163). Genes: ubiE (HELO_3771, E1V8J9)
  a 2-methoxy-6-(all-trans-polyprenyl)benzene-1,4-diol + S-adenosyl-L-methionine = a 5-methoxy-2-methyl-3-(all-trans-polyprenyl)benzene-1,4-diol + S-adenosyl-L-homocysteine + H(+) [RHEA:28286]
  a 2-demethylmenaquinol + S-adenosyl-L-methionine = a menaquinol + S-adenosyl-L-homocysteine + H(+) [RHEA:42640]
Member: 4-hydroxy-3-polyprenylbenzoate decarboxylase (EC 4.1.1.98). Genes: ubiD (HELO_3784, E1V8L2)
  a 4-hydroxy-3-(all-trans-polyprenyl)benzoate + H(+) = a 2-(all-trans-polyprenyl)phenol + CO2 [RHEA:41680]
Member: 3-demethylubiquinol 3-O-methyltransferase (EC 2.1.1.64); 2-polyprenyl-6-hydroxyphenol methylase (EC 2.1.1.222). Genes: ubiG (HELO_2571, E1VCV0)
  a 3-demethylubiquinol + S-adenosyl-L-methionine = a ubiquinol + S-adenosyl-L-homocysteine + H(+) [RHEA:44380]
  a 3-(all-trans-polyprenyl)benzene-1,2-diol + S-adenosyl-L-methionine = a 2-methoxy-6-(all-trans-polyprenyl)phenol + S-adenosyl-L-homocysteine + H(+) [RHEA:31411]
Member: 3-demethoxyubiquinol 3-hydroxylase (EC 1.14.99.60). Genes: coq7 (HELO_3490, E1V6Z5)
  a 5-methoxy-2-methyl-3-(all-trans-polyprenyl)benzene-1,4-diol + AH2 + O2 = a 3-demethylubiquinol + A + H2O [RHEA:50908]
Other members. Genes: ubiH (HELO_1026, E1V472), ubiF (HELO_1027, E1V473), ubiK (HELO_1101, E1V4T5), yhbV (HELO_1635, E1V7G9), ubiU (HELO_1636, E1V7H0), ubiT (HELO_1640, E1V7H4), ubiJ (HELO_3772, E1V8K0), ubiB (HELO_3773, E1V8K1)
